Non-phosphorylated Entner-Doudoroff pathway in Pigmentibacter JX0631

Genome GCF_029873255.1 (Bdellovibrionota); 3 of 11 orthologous groups present.

- Gld, Glucose 1-dehydrogenase (COG2303; EC 1.1.5.9): QEJ31_RS05735 (WP_280592830.1, 570 aa), QEJ31_RS08015 (WP_280589198.1, 536 aa)
  a quinone + D-glucose = D-glucono-1,5-lactone + a quinol
- Gad, Gluconate dehydratase (COG4948; EC 4.2.1.39): QEJ31_RS00465 (WP_280591756.1, 370 aa), QEJ31_RS00875 (WP_280591898.1, 363 aa), QEJ31_RS02510 (WP_280592216.1, 349 aa)
  D-gluconate = 2-dehydro-3-deoxy-D-gluconate + H2O
- GarK, Glycerate 2-kinase (COG1929; EC 2.7.1.165): QEJ31_RS10640 (WP_280589994.1, 382 aa)
  (R)-glycerate + ATP = (2R)-2-phosphoglycerate + ADP + H(+)
Not found in this genome: Gdh (COG1063), Gnl (COG3386), GntK (COG3265), GntF (COG1070), CutA (COG1529), CutB (COG1319), CutC (COG2080), GckA (COG2379)
